# Atrazine degradation - Dietzia cinnamea
KEGG pathway dcd00791
Organism: Dietzia cinnamea (Prokaryotes > Bacteria > Actinomycetota > Dietzia)
Genes are placed on KEGG's reference pathway by orthology. The organism may not use every step.
Only part of this genome's gene assignments is listed here.
Class: Metabolism > Xenobiotics biodegradation and metabolism

Reactions
  Urea => CO2. Urea + H2O <=> CO2 + 2 Ammonia (R00131, EC 3.5.1.5). Catalysed by urease subunit alpha: ureC (VYL96_13065).
  Urea-1-carboxylate => CO2. Urea-1-carboxylate + H2O <=> 2 CO2 + 2 Ammonia (R00005, EC 3.5.1.54). Catalysed by allophanate hydrolase: atzF (VYL96_00860).
  Urea => HCO3-. Urea + 2 H2O <=> HCO3- + 2 Ammonia (R13420, EC 3.5.1.5). Catalysed by urease subunit alpha: ureC.
